Organism: Roseivivax isoporae LMG 25204. Proteins placed by automatic annotation (unreviewed entries).

Member: 4-hydroxybenzoate polyprenyltransferase (EC 2.5.1.39). Genes: ubiA (RISW2_10370, X7F560)
  all-trans-octaprenyl diphosphate + 4-hydroxybenzoate = 4-hydroxy-3-(all-trans-octaprenyl)benzoate + diphosphate [RHEA:27782]
Member: 2-methoxy-6-polyprenyl-1,4-benzoquinol methylase (EC 2.1.1.201); demethylmenaquinone methyltransferase (EC 2.1.1.163). Genes: ubiE (RISW2_22750, X7FCC3)
  a 2-methoxy-6-(all-trans-polyprenyl)benzene-1,4-diol + S-adenosyl-L-methionine = a 5-methoxy-2-methyl-3-(all-trans-polyprenyl)benzene-1,4-diol + S-adenosyl-L-homocysteine + H(+) [RHEA:28286]
  a 2-demethylmenaquinol + S-adenosyl-L-methionine = a menaquinol + S-adenosyl-L-homocysteine + H(+) [RHEA:42640]
Member: 3-demethylubiquinol 3-O-methyltransferase (EC 2.1.1.64); 2-polyprenyl-6-hydroxyphenol methylase (EC 2.1.1.222). Genes: ubiG (RISW2_10540, X7F578)
  a 3-demethylubiquinol + S-adenosyl-L-methionine = a ubiquinol + S-adenosyl-L-homocysteine + H(+) [RHEA:44380]
  a 3-(all-trans-polyprenyl)benzene-1,2-diol + S-adenosyl-L-methionine = a 2-methoxy-6-(all-trans-polyprenyl)phenol + S-adenosyl-L-homocysteine + H(+) [RHEA:31411]
Other members. Genes: RISW2_11340 (X7F4D8), RISW2_13505 (X7F677), RISW2_22745 (X7FAF5)

Pathway: ubiquinone biosynthesis (cofactor biosynthesis) in Roseivivax isoporae LMG 25204.
